Organism: Pavo cristatus. Proteins placed by automatic annotation (unreviewed entries).

Sub-pathway: FAD from FMN
Step 1 of 1: FAD synthase (EC 2.7.7.2). Genes: ENSPSTG00000012604.1 (A0A8C9FQK1)
  FMN + ATP + H(+) = FAD + diphosphate [RHEA:17237]

Pathway: FAD biosynthesis (cofactor biosynthesis) in Pavo cristatus.
